Arginine and proline metabolism - Enterobacter cloacae ECNIH5
KEGG pathway ecli00330
Organism: Enterobacter cloacae ECNIH5 (Prokaryotes > Bacteria > Enterobacteria > Enterobacter)
Projected from a reference pathway through KEGG orthologs, so not all of it need apply to this organism.
Class: Metabolism > Amino acid metabolism

Arginine succinyltransferase pathway, arginine => glutamate (module M00879, complete in this genome)
1. L-Arginine => N2-Succinyl-L-arginine. Succinyl-CoA + L-Arginine <=> CoA + N2-Succinyl-L-arginine (R00832, EC 2.3.1.109). Catalysed by arginine N-succinyltransferase: ECNIH5_08685.
2. N2-Succinyl-L-arginine => N2-Succinyl-L-ornithine. N2-Succinyl-L-arginine + 2 H2O <=> N2-Succinyl-L-ornithine + CO2 + 2 Ammonia (R04189, EC 3.5.3.23). Catalysed by succinylarginine dihydrolase: ECNIH5_08695.
3. N2-Succinyl-L-ornithine => N-Succinyl-L-glutamate 5-semialdehyde. N2-Succinyl-L-ornithine + 2-Oxoglutarate <=> N-Succinyl-L-glutamate 5-semialdehyde + L-Glutamate (R04217, EC 2.6.1.81). Catalysed by succinylornithine aminotransferase: ECNIH5_08680.
4. N-Succinyl-L-glutamate 5-semialdehyde => N-Succinyl-L-glutamate. N-Succinyl-L-glutamate 5-semialdehyde + NAD+ + H2O <=> N-Succinyl-L-glutamate + NADH + H+ (R05049, EC 1.2.1.71). Catalysed by succinylglutamic semialdehyde dehydrogenase: astD (ECNIH5_08690).
5. N-Succinyl-L-glutamate => L-Glutamate. N-Succinyl-L-glutamate + H2O <=> L-Glutamate + Succinate (R00411, EC 3.5.1.96). Catalysed by succinylglutamate desuccinylase: ECNIH5_08700.

Polyamine biosynthesis, arginine => agmatine => putrescine => spermidine (module M00133, complete in this genome)
1. L-Arginine => Agmatine. L-Arginine <=> Agmatine + CO2 (R00566, EC 4.1.1.19). Catalysed by arginine decarboxylase: ECNIH5_17940.
2. Agmatine => Putrescine. Agmatine + H2O <=> Putrescine + Urea (R01157, EC 3.5.3.11). Catalysed by agmatinase: ECNIH5_17935.
3. New starting compound: S-Adenosyl-L-methionine => S-Adenosylmethioninamine. S-Adenosyl-L-methionine + H+ <=> S-Adenosylmethioninamine + CO2 (R00178, EC 4.1.1.50). Catalysed by S-adenosylmethionine decarboxylase: ECNIH5_03830.
4. S-Adenosylmethioninamine + Putrescine => Spermidine. S-Adenosylmethioninamine + Putrescine <=> 5'-Methylthioadenosine + Spermidine (R01920, EC 2.5.1.16). Catalysed by spermidine synthase: ECNIH5_03835.

Proline biosynthesis, glutamate => proline (module M00015, complete in this genome)
1. L-Glutamate => L-Glutamyl 5-phosphate. ATP + L-Glutamate <=> ADP + L-Glutamyl 5-phosphate (R00239, EC 2.7.2.11). Catalysed by glutamate 5-kinase: ECNIH5_04430.
2. L-Glutamyl 5-phosphate => L-Glutamate 5-semialdehyde. L-Glutamate 5-semialdehyde + Orthophosphate + NADP+ <=> L-Glutamyl 5-phosphate + NADPH + H+ (R03313, EC 1.2.1.41). Catalysed by glutamate-5-semialdehyde dehydrogenase: ECNIH5_04435.
3. L-Glutamate 5-semialdehyde <=> (S)-1-Pyrroline-5-carboxylate. L-Glutamate 5-semialdehyde <=> (S)-1-Pyrroline-5-carboxylate + H2O (R03314). Non-enzymatic.
4. (S)-1-Pyrroline-5-carboxylate <=> L-Proline. L-Proline + NADP+ <=> (S)-1-Pyrroline-5-carboxylate + NADPH + H+ (R01251, EC 1.5.1.2). Catalysed by pyrroline-5-carboxylate reductase: ECNIH5_04720.

Proline degradation, proline => glutamate (module M00970, complete in this genome)
1. L-Proline => (S)-1-Pyrroline-5-carboxylate. L-Proline + Quinone <=> (S)-1-Pyrroline-5-carboxylate + Hydroquinone (R01253, EC 1.5.5.2). Catalysed by RHH-type transcriptional regulator, proline utilization regulon repressor / proline dehydrogenase / delta 1-pyrroline-5-carboxylate dehydrogenase: putA (ECNIH5_07870).
2. (S)-1-Pyrroline-5-carboxylate <=> L-Glutamate 5-semialdehyde. L-Glutamate 5-semialdehyde <=> (S)-1-Pyrroline-5-carboxylate + H2O (R03314). Non-enzymatic.
3. L-Glutamate 5-semialdehyde => L-Glutamate. L-Glutamate 5-semialdehyde + NADP+ + H2O <=> L-Glutamate + NADPH + H+ (R13148, EC 1.2.1.88). Catalysed by RHH-type transcriptional regulator, proline utilization regulon repressor / proline dehydrogenase / delta 1-pyrroline-5-carboxylate dehydrogenase: putA.

Further reactions
  (S)-1-Pyrroline-5-carboxylate <=> L-Proline. L-Proline + NAD+ <=> (S)-1-Pyrroline-5-carboxylate + NADH + H+ (R01248, EC 1.5.1.2). Catalysed by pyrroline-5-carboxylate reductase: ECNIH5_04720.
  L-Ornithine => Putrescine. L-Ornithine <=> Putrescine + CO2 (R00670, EC 4.1.1.17). Catalysed by ornithine decarboxylase: ECNIH5_06285, ECNIH5_18105.
  4-Guanidinobutanamide => 4-Guanidinobutanoate. 4-Guanidinobutanamide + H2O <=> 4-Guanidinobutanoate + Ammonia (R03180, EC 3.5.1.4). Catalysed by amidase: ECNIH5_13310.
  4-Aminobutyraldehyde => 4-Aminobutanoate. 4-Aminobutyraldehyde + NAD+ + H2O <=> 4-Aminobutanoate + NADH + H+ (R02549, EC 1.2.1.19). Catalysed by aminobutyraldehyde dehydrogenase: ECNIH5_10545.
  Putrescine => N-Acetylputrescine. Acetyl-CoA + Putrescine <=> CoA + N-Acetylputrescine (R01154, EC 2.3.1.57). Catalysed by diamine N-acetyltransferase: ECNIH5_09850.
  Putrescine => 4-Aminobutyraldehyde. Putrescine + 2-Oxoglutarate <=> 4-Aminobutyraldehyde + L-Glutamate (R01155, EC 2.6.1.82). Catalysed by putrescine aminotransferase: ECNIH5_18785.
  Creatinine => N-Methylhydantoin. Creatinine + H2O <=> N-Methylhydantoin + Ammonia (R02922, EC 3.5.4.21). Catalysed by cytosine/creatinine deaminase: ECNIH5_19525.
  L-Glutamate 5-semialdehyde => L-Glutamate. L-Glutamate 5-semialdehyde + NAD+ + H2O <=> L-Glutamate + NADH + H+ (R00245, EC 1.2.1.88). Catalysed by RHH-type transcriptional regulator, proline utilization regulon repressor / proline dehydrogenase / delta 1-pyrroline-5-carboxylate dehydrogenase: putA.
  (S)-1-Pyrroline-5-carboxylate => L-Glutamate. (S)-1-Pyrroline-5-carboxylate + NAD+ + 2 H2O <=> L-Glutamate + NADH + H+ (R00707, EC 1.2.1.88). Catalysed by RHH-type transcriptional regulator, proline utilization regulon repressor / proline dehydrogenase / delta 1-pyrroline-5-carboxylate dehydrogenase: putA.
  L-1-Pyrroline-3-hydroxy-5-carboxylate => Hydroxyproline. Hydroxyproline + NAD+ <=> L-1-Pyrroline-3-hydroxy-5-carboxylate + NADH + H+ (R03291, EC 1.5.1.2). Catalysed by pyrroline-5-carboxylate reductase: ECNIH5_04720.
  L-1-Pyrroline-3-hydroxy-5-carboxylate => Hydroxyproline. Hydroxyproline + NADP+ <=> L-1-Pyrroline-3-hydroxy-5-carboxylate + NADPH + H+ (R03293, EC 1.5.1.2). Catalysed by pyrroline-5-carboxylate reductase: ECNIH5_04720.
  L-4-Hydroxyglutamate semialdehyde => L-erythro-4-Hydroxyglutamate. L-erythro-4-Hydroxyglutamate + NADH + H+ <=> L-4-Hydroxyglutamate semialdehyde + NAD+ + H2O (R05051, EC 1.2.1.88). Catalysed by RHH-type transcriptional regulator, proline utilization regulon repressor / proline dehydrogenase / delta 1-pyrroline-5-carboxylate dehydrogenase: putA.
  L-erythro-4-Hydroxyglutamate => (4R)-4-Hydroxy-2-oxoglutarate. L-erythro-4-Hydroxyglutamate + 2-Oxoglutarate <=> (4R)-4-Hydroxy-2-oxoglutarate + L-Glutamate (R05052, EC 2.6.1.1). Catalysed by aspartate aminotransferase: ECNIH5_07565.
  L-1-Pyrroline-3-hydroxy-5-carboxylate => L-erythro-4-Hydroxyglutamate. L-1-Pyrroline-3-hydroxy-5-carboxylate + NAD+ + 2 H2O <=> L-erythro-4-Hydroxyglutamate + NADH + H+ (R04444, EC 1.2.1.88). Catalysed by RHH-type transcriptional regulator, proline utilization regulon repressor / proline dehydrogenase / delta 1-pyrroline-5-carboxylate dehydrogenase: putA.
  L-1-Pyrroline-3-hydroxy-5-carboxylate => L-erythro-4-Hydroxyglutamate. L-1-Pyrroline-3-hydroxy-5-carboxylate + NADP+ + 2 H2O <=> L-erythro-4-Hydroxyglutamate + NADPH + H+ (R04445, EC 1.2.1.88). Catalysed by RHH-type transcriptional regulator, proline utilization regulon repressor / proline dehydrogenase / delta 1-pyrroline-5-carboxylate dehydrogenase: putA.

Compounds on the reference map, across all species
Peptide; S-Adenosyl-L-methionine; Pyruvate; L-Glutamate; Glyoxylate; L-Arginine; L-Ornithine; Urea; Putrescine; L-Proline; Agmatine; Sarcosine; p-Coumaroyl-CoA; Creatine; Spermidine; 4-Aminobutanoate; Feruloyl-CoA; 5-Aminopentanoate; N-Carbamoylputrescine; L-Aspartate 4-semialdehyde; Nitric oxide; 4-Aminobutyraldehyde; Guanidinoacetate; Spermine; D-Proline; Creatinine; Homocarnosine; 1,3-Diaminopropane; 4-Guanidinobutanoate; N-Carbamoylsarcosine; 5-Amino-2-oxopentanoic acid; S-Adenosylmethioninamine; Hydroxyproline; L-Glutamate 5-semialdehyde; N-Acetyl-L-glutamate 5-semialdehyde; Nopaline; Phosphocreatine; N-Methylhydantoin; 4-Guanidinobutanal; N-Acetylputrescine; 4-Acetamidobutanoate; 4-Guanidinobutanamide; Phosphoguanidinoacetate; L-Glutamyl 5-phosphate; N2-Succinyl-L-arginine; Norspermidine; N2-Succinyl-L-ornithine; 1-Pyrroline-2-carboxylate; 5-Guanidino-2-oxopentanoate; (S)-1-Pyrroline-5-carboxylate; Octopine; L-1-Pyrroline-3-hydroxy-5-carboxylate; trans-3-Hydroxy-L-proline; N-Succinyl-L-glutamate; N-Succinyl-L-glutamate 5-semialdehyde; N(omega)-Hydroxyarginine; N4-Acetylaminobutanal; L-4-Hydroxyglutamate semialdehyde; L-Arginine phosphate; (4R)-4-Hydroxy-2-oxoglutarate; L-erythro-4-Hydroxyglutamate; Feruloylputrescine; gamma-L-Glutamylputrescine; gamma-Glutamyl-gamma-aminobutyraldehyde; 4-(L-gamma-Glutamylamino)butanoate; Carboxyspermidine; Carboxynorspermidine; p-Coumaroylputrescine; cis-3-Hydroxy-L-proline; N1-(3-Aminopropyl)agmatine; N1-[(S)-3-amino-3-carboxypropyl]agmatine

Modules complete in this genome
  Polyamine biosynthesis, arginine => agmatine => putrescine => spermidine (M00133)
  Proline biosynthesis, glutamate => proline (M00015)
  Arginine succinyltransferase pathway, arginine => glutamate (M00879)
  Proline degradation, proline => glutamate (M00970)

Related pathways
  Citrate cycle (TCA cycle); Arginine biosynthesis; Alanine, aspartate and glutamate metabolism; Glycine, serine and threonine metabolism; Cysteine and methionine metabolism; Lysine degradation; beta-Alanine metabolism; D-Amino acid metabolism; Glutathione metabolism; Glyoxylate and dicarboxylate metabolism; Butanoate metabolism; Pantothenate and CoA biosynthesis
